Glycerophospholipid metabolism in Haematobacter massiliensis CCUG 47968
Subsystem of EMBL GEMs Haematobacter massiliensis CCUG 47968, a genome-scale metabolic model of Haematobacter massiliensis CCUG 47968. It holds 129 reactions and 22 genes.
The model file names no subsystems; reactions are grouped by the subsystem or pathway that their identifiers have in BiGG, VMH, KEGG or MetaCyc, so a group may be only a fragment of its pathway.

reaction | equation | compartment | EC | gene rule | PMID
ACPPAT120: Acyl-(acyl carrier protein):phosphate acyltransferase (C12:0) | Dodecanoyl-ACP (n-C12:0ACP) + H+ + Phosphate => Acyl carrier protein + Dodecanoly-phosphate (n-C12:0) | cytosol | - | WP_035708729.1 and WP_051911007.1 | -
APG3PAT120: Acyl-phosphate:glycerol-3-phosphate acyltransferase (C12:0) | Dodecanoly-phosphate (n-C12:0) + Glycerol 3-phosphate => 1-dodecanoyl-sn-glycerol 3-phosphate + H+ + Phosphate | cytosol | - | WP_035708393.1 | -
AGPAT120: 1-tetradecanoyl-sn-glycerol 3-phosphate O-acyltransferase (n-C12:0) | 1-dodecanoyl-sn-glycerol 3-phosphate + Dodecanoyl-ACP (n-C12:0ACP) => Acyl carrier protein + 1,2-didodecanoyl-sn-glycerol 3-phosphate | cytosol | 2.3.1.51 | WP_035712838.1 | -
DASYN120: CDP-diacylglycerol synthetase (n-C12:0) | CTP + H+ + 1,2-didodecanoyl-sn-glycerol 3-phosphate => CDP-1,2-didodecanoylglycerol + Diphosphate | cytosol | 2.7.7.41 | WP_035712862.1 | -
PGSA120: Phosphatidylglycerol synthase (n-C12:0) | CDP-1,2-didodecanoylglycerol + Glycerol 3-phosphate => CMP + H+ + Phosphatidylglycerophosphate (didodecanoyl, n-C12:0) | cytosol | 2.7.8.5 | WP_035707843.1 | -
PGPP120: Phosphatidylglycerol phosphate phosphatase (n-C14:0) | H2O + Phosphatidylglycerophosphate (didodecanoyl, n-C12:0) => Phosphatidylglycerol (didodecanoyl, n-C12:0) + Phosphate | cytosol | 3.1.3.27 | WP_035705932.1 | -
PSSA120: Phosphatidylserine syntase (n-C12:0) | CDP-1,2-didodecanoylglycerol + L-Serine => CMP + H+ + Phosphatidylserine (didodecanoyl, n-C12:0) | cytosol | 2.7.8.8 | WP_035708310.1 | -
PSD120: Phosphatidylserine decarboxylase (n-C12:0) | H+ + Phosphatidylserine (didodecanoyl, n-C12:0) => CO2 + Phosphatidylethanolamine (didodecanoyl, n-C12:0) | cytosol | 4.1.1.65 | WP_084684146.1 | -
ACPPAT140: Acyl-(acyl carrier protein):phosphate acyltransferase (C14:0) | H+ + Myristoyl-ACP (n-C14:0ACP) + Phosphate => Acyl carrier protein + Tetradecanoyl-phosphate (n-C14:0) | cytosol | - | WP_035708729.1 and WP_051911007.1 | -
APG3PAT140: Acyl-phosphate:glycerol-3-phosphate acyltransferase (C14:0) | Glycerol 3-phosphate + Tetradecanoyl-phosphate (n-C14:0) => 1-tetradecanoyl-sn-glycerol 3-phosphate + H+ + Phosphate | cytosol | - | WP_035708393.1 | -
AGPAT140: 1-tetradecanoyl-sn-glycerol 3-phosphate O-acyltransferase (n-C14:0) | 1-tetradecanoyl-sn-glycerol 3-phosphate + Myristoyl-ACP (n-C14:0ACP) => Acyl carrier protein + 1,2-ditetradecanoyl-sn-glycerol 3-phosphate | cytosol | 2.3.1.51 | WP_035712838.1 | -
DASYN140: CDP-diacylglycerol synthetase (n-C14:0) | CTP + H+ + 1,2-ditetradecanoyl-sn-glycerol 3-phosphate => CDP-1,2-ditetradecanoylglycerol + Diphosphate | cytosol | 2.7.7.41 | WP_035712862.1 | -
PGSA140: Phosphatidylglycerol synthase (n-C14:0) | CDP-1,2-ditetradecanoylglycerol + Glycerol 3-phosphate => CMP + H+ + Phosphatidylglycerophosphate (ditetradecanoyl, n-C14:0) | cytosol | - | WP_035707843.1 | -
PGPP140: Phosphatidylglycerol phosphate phosphatase (n-C14:0) | H2O + Phosphatidylglycerophosphate (ditetradecanoyl, n-C14:0) => Phosphatidylglycerol (ditetradecanoyl, n-C14:0) + Phosphate | cytosol | - | WP_035705932.1 | -
PSSA140: Phosphatidylserine syntase (n-C14:0) | CDP-1,2-ditetradecanoylglycerol + L-Serine => CMP + H+ + Phosphatidylserine (ditetradecanoyl, n-C14:0) | cytosol | - | WP_035708310.1 | -
PSD140: Phosphatidylserine decarboxylase (n-C14:0) | H+ + Phosphatidylserine (ditetradecanoyl, n-C14:0) => CO2 + Phosphatidylethanolamine (ditetradecanoyl, n-C14:0) | cytosol | - | WP_084684146.1 | -
ACPPAT141: Acyl-(acyl carrier protein):phosphate acyltransferase (C14:1) | H+ + Phosphate + Cis-tetradec-7-enoyl-[acyl-carrier protein] (n-C14:1) => Acyl carrier protein + Tetradecanoyl-phosphate (n-C14:1) | cytosol | - | WP_035708729.1 and WP_051911007.1 | -
APG3PAT141: Acyl-phosphate:glycerol-3-phosphate acyltransferase (C14:1) | Glycerol 3-phosphate + Tetradecanoyl-phosphate (n-C14:1) => 1-tetradec-7-enoyl-sn-glycerol 3-phosphate + H+ + Phosphate | cytosol | - | WP_035708393.1 | -
AGPAT141: 1-tetradec-7-enoyl-sn-glycerol 3-phosphate O-acyltransferase (n-C14:1) | 1-tetradec-7-enoyl-sn-glycerol 3-phosphate + Cis-tetradec-7-enoyl-[acyl-carrier protein] (n-C14:1) => Acyl carrier protein + 1,2-ditetradec-7-enoyl-sn-glycerol 3-phosphate | cytosol | 2.3.1.51 | WP_035712838.1 | -
DASYN141: CDP-diacylglycerol synthetase (n-C14:1) | CTP + H+ + 1,2-ditetradec-7-enoyl-sn-glycerol 3-phosphate => CDP-1,2-ditetradec-7-enoylglycerol + Diphosphate | cytosol | 2.7.7.41 | WP_035712862.1 | -
PGSA141: Phosphatidylglycerol synthase (n-C14:1) | CDP-1,2-ditetradec-7-enoylglycerol + Glycerol 3-phosphate => CMP + H+ + Phosphatidylglycerophosphate (ditetradec-7-enoyl, n-C14:1) | cytosol | - | WP_035707843.1 | -
PGPP141: Phosphatidylglycerol phosphate phosphatase (n-C14:1) | H2O + Phosphatidylglycerophosphate (ditetradec-7-enoyl, n-C14:1) => Phosphatidylglycerol (ditetradec-7-enoyl, n-C14:1) + Phosphate | cytosol | - | WP_035705932.1 | -
PSSA141: Phosphatidylserine syntase (n-C14:1) | CDP-1,2-ditetradec-7-enoylglycerol + L-Serine => CMP + H+ + Phosphatidylserine (ditetradec-7-enoyl, n-C14:1) | cytosol | - | WP_035708310.1 | -
PSD141: Phosphatidylserine decarboxylase (n-C14:1) | H+ + Phosphatidylserine (ditetradec-7-enoyl, n-C14:1) => CO2 + Phosphatidylethanolamine (ditetradec-7-enoyl, n-C14:1) | cytosol | - | WP_084684146.1 | -
ACPPAT160: Acyl-(acyl carrier protein):phosphate acyltransferase (C16:0) | H+ + Palmitoyl-ACP (n-C16:0ACP) + Phosphate => Acyl carrier protein + Hexadecanoyl-phosphate (n-C16:0) | cytosol | - | WP_035708729.1 and WP_051911007.1 | -
APG3PAT160: Acyl-phosphate:glycerol-3-phosphate acyltransferase (C16:0) | Glycerol 3-phosphate + Hexadecanoyl-phosphate (n-C16:0) => 1-hexadecanoyl-sn-glycerol 3-phosphate + H+ + Phosphate | cytosol | - | WP_035708393.1 | -
AGPAT160: 1-hexadecanoyl-sn-glycerol 3-phosphate O-acyltransferase (n-C16:0) | 1-hexadecanoyl-sn-glycerol 3-phosphate + Palmitoyl-ACP (n-C16:0ACP) => Acyl carrier protein + 1,2-dihexadecanoyl-sn-glycerol 3-phosphate | cytosol | 2.3.1.51 | WP_035705901.1 or WP_035712838.1 | -
DASYN160: CDP-diacylglycerol synthetase (n-C16:0) | CTP + H+ + 1,2-dihexadecanoyl-sn-glycerol 3-phosphate => CDP-1,2-dihexadecanoylglycerol + Diphosphate | cytosol | 2.7.7.41 | WP_035712862.1 | -
PGSA160: Phosphatidylglycerol synthase (n-C16:0) | CDP-1,2-dihexadecanoylglycerol + Glycerol 3-phosphate => CMP + H+ + Phosphatidylglycerophosphate (dihexadecanoyl, n-C16:0) | cytosol | 2.7.8.5 | WP_035707843.1 | -
PGPP160: Phosphatidylglycerol phosphate phosphatase (n-C16:0) | H2O + Phosphatidylglycerophosphate (dihexadecanoyl, n-C16:0) => Phosphatidylglycerol (dihexadecanoyl, n-C16:0) + Phosphate | cytosol | 3.1.3.27 | WP_035705932.1 | -
PSSA160: Phosphatidylserine syntase (n-C16:0) | CDP-1,2-dihexadecanoylglycerol + L-Serine => CMP + H+ + Phosphatidylserine (dihexadecanoyl, n-C16:0) | cytosol | 2.7.8.8 | WP_035708310.1 or WP_035711770.1 | -
PSD160: Phosphatidylserine decarboxylase (n-C16:0) | H+ + Phosphatidylserine (dihexadecanoyl, n-C16:0) => CO2 + Phosphatidylethanolamine (dihexadecanoyl, n-C16:0) | cytosol | 4.1.1.65 | WP_084684146.1 | -
ACPPAT161: Acyl-(acyl carrier protein):phosphate acyltransferase (C16:1) | H+ + Cis-hexadec-9-enoyl-[acyl-carrier protein] (n-C16:1) + Phosphate => Acyl carrier protein + Hexadecanoyl-phosphate (n-C16:1) | cytosol | - | WP_035708729.1 and WP_051911007.1 | -
APG3PAT161: Acyl-phosphate:glycerol-3-phosphate acyltransferase (C16:1) | Glycerol 3-phosphate + Hexadecanoyl-phosphate (n-C16:1) => 1-hexadec-9-enoyl-sn-glycerol 3-phosphate + H+ + Phosphate | cytosol | - | WP_035708393.1 | -
AGPAT161: 1-hexadec-7-enoyl-sn-glycerol 3-phosphate O-acyltransferase (n-C16:1) | 1-hexadec-9-enoyl-sn-glycerol 3-phosphate + Cis-hexadec-9-enoyl-[acyl-carrier protein] (n-C16:1) => Acyl carrier protein + 1,2-dihexadec-9-enoyl-sn-glycerol 3-phosphate | cytosol | 2.3.1.51 | WP_035712838.1 | -
DASYN161: CDP-diacylglycerol synthetase (n-C16:1) | CTP + H+ + 1,2-dihexadec-9-enoyl-sn-glycerol 3-phosphate => CDP-1,2-dihexadec-9-enoylglycerol + Diphosphate | cytosol | 2.7.7.41 | WP_035712862.1 | -
PGSA161: Phosphatidylglycerol synthase (n-C16:1) | CDP-1,2-dihexadec-9-enoylglycerol + Glycerol 3-phosphate => CMP + H+ + Phosphatidylglycerophosphate (dihexadec-9-enoyl, n-C16:1) | cytosol | 2.7.8.5 | WP_035707843.1 | -
PGPP161: Phosphatidylglycerol phosphate phosphatase (n-C16:1) | H2O + Phosphatidylglycerophosphate (dihexadec-9-enoyl, n-C16:1) => Phosphatidylglycerol (dihexadec-9-enoyl, n-C16:1) + Phosphate | cytosol | 3.1.3.27 | WP_035705932.1 | -
PSSA161: Phosphatidylserine syntase (n-C16:1) | CDP-1,2-dihexadec-9-enoylglycerol + L-Serine => CMP + H+ + Phosphatidylserine (dihexadec-9-enoyl, n-C16:1) | cytosol | 2.7.8.8 | WP_035708310.1 | -
PSD161: Phosphatidylserine decarboxylase (n-C16:1) | H+ + Phosphatidylserine (dihexadec-9-enoyl, n-C16:1) => CO2 + Phosphatidylethanolamine (dihexadec-9enoyl, n-C16:1) | cytosol | 4.1.1.65 | WP_084684146.1 | -
ACPPAT180: Acyl-(acyl carrier protein):phosphate acyltransferase (C18:0) | H+ + Octadecanoyl-ACP (n-C18:0ACP) + Phosphate => Acyl carrier protein + Octadecanoyl-phosphate (n-C18:0) | cytosol | - | WP_035708729.1 and WP_051911007.1 | -
APG3PAT180: Acyl-phosphate:glycerol-3-phosphate acyltransferase (C18:0) | Glycerol 3-phosphate + Octadecanoyl-phosphate (n-C18:0) => 1-octadecanoyl-sn-glycerol 3-phosphate + H+ + Phosphate | cytosol | - | WP_035708393.1 | -
AGPAT180: 1-octadecanoyl-sn-glycerol 3-phosphate O-acyltransferase (n-C18:0) | 1-octadecanoyl-sn-glycerol 3-phosphate + Octadecanoyl-ACP (n-C18:0ACP) => Acyl carrier protein + 1,2-dioctadecanoyl-sn-glycerol 3-phosphate | cytosol | 2.3.1.51 | WP_035712838.1 | -
DASYN180: CDP-diacylglycerol synthetase (n-C18:0) | CTP + H+ + 1,2-dioctadecanoyl-sn-glycerol 3-phosphate => CDP-1,2-dioctadecanoylglycerol + Diphosphate | cytosol | 2.7.7.41 | WP_035712862.1 | -
PGSA180: Phosphatidylglycerol synthase (n-C18:0) | CDP-1,2-dioctadecanoylglycerol + Glycerol 3-phosphate => CMP + H+ + Phosphatidylglycerophosphate (dioctadecanoyl, n-C18:0) | cytosol | 2.7.8.5 | WP_035707843.1 | -
PGPP180: Phosphatidylglycerol phosphate phosphatase (n-C18:0) | H2O + Phosphatidylglycerophosphate (dioctadecanoyl, n-C18:0) => Phosphatidylglycerol (dioctadecanoyl, n-C18:0) + Phosphate | cytosol | 3.1.3.27 | WP_035705932.1 | -
PSSA180: Phosphatidylserine syntase (n-C18:0) | CDP-1,2-dioctadecanoylglycerol + L-Serine => CMP + H+ + Phosphatidylserine (dioctadecanoyl, n-C18:0) | cytosol | 2.7.8.8 | WP_035708310.1 or WP_035711770.1 | -
PSD180: Phosphatidylserine decarboxylase (n-C18:0) | H+ + Phosphatidylserine (dioctadecanoyl, n-C18:0) => CO2 + Phosphatidylethanolamine (dioctadecanoyl, n-C18:0) | cytosol | 4.1.1.65 | WP_084684146.1 | -
ACPPAT181: Acyl-(acyl carrier protein):phosphate acyltransferase (C18:1) | H+ + Cis-octadec-11-enoyl-[acyl-carrier protein] (n-C18:1) + Phosphate => Acyl carrier protein + Octadecanoyl-phosphate (n-C18:1) | cytosol | - | WP_035708729.1 and WP_051911007.1 | -
APG3PAT181: Acyl-phosphate:glycerol-3-phosphate acyltransferase (C18:1) | Glycerol 3-phosphate + Octadecanoyl-phosphate (n-C18:1) => 1-octadec-11-enoyl-sn-glycerol 3-phosphate + H+ + Phosphate | cytosol | - | WP_035708393.1 | -
AGPAT181: 1-octadec-7-enoyl-sn-glycerol 3-phosphate O-acyltransferase (n-C18:1) | 1-octadec-11-enoyl-sn-glycerol 3-phosphate + Cis-octadec-11-enoyl-[acyl-carrier protein] (n-C18:1) => Acyl carrier protein + 1,2-dioctadec-11-enoyl-sn-glycerol 3-phosphate | cytosol | 2.3.1.51 | WP_035712838.1 | -
DASYN181: CDP-diacylglycerol synthetase (n-C18:1) | CTP + H+ + 1,2-dioctadec-11-enoyl-sn-glycerol 3-phosphate => CDP-1,2-dioctadec-11-enoylglycerol + Diphosphate | cytosol | 2.7.7.41 | WP_035712862.1 | -
PGSA181: Phosphatidylglycerol synthase (n-C18:1) | CDP-1,2-dioctadec-11-enoylglycerol + Glycerol 3-phosphate => CMP + H+ + Phosphatidylglycerophosphate (dioctadec-11-enoyl, n-C18:1) | cytosol | 2.7.8.5 | WP_035707843.1 | -
PGPP181: Phosphatidylglycerol phosphate phosphatase (n-C18:1) | H2O + Phosphatidylglycerophosphate (dioctadec-11-enoyl, n-C18:1) => Phosphatidylglycerol (dioctadec-11-enoyl, n-C18:1) + Phosphate | cytosol | 3.1.3.27 | WP_035705932.1 | -
PSSA181: Phosphatidylserine syntase (n-C18:1) | CDP-1,2-dioctadec-11-enoylglycerol + L-Serine => CMP + H+ + Phosphatidylserine (dioctadec-11-enoyl, n-C18:1) | cytosol | 2.7.8.8 | WP_035708310.1 | -
PSD181: Phosphatidylserine decarboxylase (n-C18:1) | H+ + Phosphatidylserine (dioctadec-11-enoyl, n-C18:1) => CO2 + Phosphatidylethanolamine (dioctadec-11-enoyl, n-C18:1) | cytosol | 4.1.1.65 | WP_084684146.1 | -
ALR4x: Aldose reductase (acetol) | Acetol + H+ + NADH => (R)-Propane-1,2-diol + NAD+ | cytosol | - | - | -
GPDDA1: Glycerophosphodiester phosphodiesterase (Glycerophosphocholine) | Sn-Glycero-3-phosphocholine + H2O => Choline + Glycerol 3-phosphate + H+ | cytosol | 3.1.4.46 | WP_035708279.1 or HmaOT1_RS16050 | -
G3PD1: Glycerol-3-phosphate dehydrogenase (NAD) | Glycerol 3-phosphate + NAD+ <=> Dihydroxyacetone phosphate + H+ + NADH | cytosol | 1.1.1.94 | WP_035709225.1 or WP_035712187.1 | -
G3PD2_1: Glycerol-3-phosphate dehydrogenase (NADP) | Dihydroxyacetone phosphate + H+ + NADPH => Glycerol 3-phosphate + NADP+ | cytosol | 1.1.1.94 | WP_035709225.1 | -
GPDDA1pp: Glycerophosphodiester phosphodiesterase (Glycerophosphocholine) | Sn-Glycero-3-phosphocholine + H2O => Choline + Glycerol 3-phosphate + H+ | periplasm | 3.1.4.46 | HmaOT1_RS16050 | -
GPDDA3: Glycerophosphodiester phosphodiesterase (Glycerophosphoserine) | Glycerophosphoserine + H2O => Glycerol 3-phosphate + H+ + L-Serine | cytosol | 3.1.4.46 | WP_035708279.1 or HmaOT1_RS16050 | -
GPDDA3pp: Glycerophosphodiester phosphodiesterase (Glycerophosphoserine) | Glycerophosphoserine + H2O => Glycerol 3-phosphate + H+ + L-Serine | periplasm | 3.1.4.46 | HmaOT1_RS16050 | -
GPDDA5: Glycerophosphodiester phosphodiesterase (Glycerophosphoinositol) | Sn-Glycero-3-phospho-1-inositol + H2O => Glycerol 3-phosphate + H+ + Myo-Inositol | cytosol | 3.1.4.44 | WP_035708279.1 or HmaOT1_RS16050 | -
GPDDA5pp: Glycerophosphodiester phosphodiesterase (Glycerophosphoinositol) | Sn-Glycero-3-phospho-1-inositol + H2O => Glycerol 3-phosphate + H+ + Myo-Inositol | periplasm | 3.1.4.44 | HmaOT1_RS16050 | -
LPLIPAL2E120: Lysophospholipase L2 (2-acylglycerophosphoethanolamine, n-C12:0) | 2-Acyl-sn-glycero-3-phosphoethanolamine (n-C12:0) + H2O => Dodecanoate (n-C12:0) + Sn-Glycero-3-phosphoethanolamine + H+ | cytosol | - | WP_035706604.1 | -
2AGPEAT120: 2-acyl-glycerophospho-ethanolamine acyltransferase (n-C12:0) | 2-Acyl-sn-glycero-3-phosphoethanolamine (n-C12:0) + ATP + Dodecanoate (n-C12:0) => AMP + Phosphatidylethanolamine (didodecanoyl, n-C12:0) + Diphosphate | cytosol | - | WP_035707066.1 or WP_051910900.1 | -
GPDDA2: Glycerophosphodiester phosphodiesterase (Glycerophosphoethanolamine) | Sn-Glycero-3-phosphoethanolamine + H2O => Ethanolamine + Glycerol 3-phosphate + H+ | cytosol | 3.1.4.46 | WP_035708279.1 or HmaOT1_RS16050 | -
LPLIPAL2E160: Lysophospholipase L2 (2-acylglycerophosphoethanolamine, n-C16:0) | 2-Acyl-sn-glycero-3-phosphoethanolamine (n-C16:0) + H2O => Sn-Glycero-3-phosphoethanolamine + H+ + Hexadecanoate (n-C16:0) | cytosol | 3.1.1.5 | WP_035706604.1 | -
2AGPEAT160: 2-acyl-glycerophospho-ethanolamine acyltransferase (n-C16:0) | 2-Acyl-sn-glycero-3-phosphoethanolamine (n-C16:0) + ATP + Hexadecanoate (n-C16:0) => AMP + Phosphatidylethanolamine (dihexadecanoyl, n-C16:0) + Diphosphate | cytosol | 2.3.1.40 | WP_035707066.1 or WP_051910900.1 | -
LPLIPAL2E161: Lysophospholipase L2 (2-acylglycerophosphoethanolamine, n-C16:1) | 2-Acyl-sn-glycero-3-phosphoethanolamine (n-C16:1) + H2O => Sn-Glycero-3-phosphoethanolamine + H+ + Hexadecenoate (n-C16:1) | cytosol | - | WP_035706604.1 | -
LPLIPAL2E180: Lysophospholipase L2 (2-acylglycerophosphoethanolamine, n-C18:0) | 2-Acyl-sn-glycero-3-phosphoethanolamine (n-C18:0) + H2O => Sn-Glycero-3-phosphoethanolamine + H+ + Octadecanoate (n-C18:0) | cytosol | 3.1.1.5 | WP_035706604.1 | -
2AGPEAT180: 2-acyl-glycerophospho-ethanolamine acyltransferase (n-C18:0) | 2-Acyl-sn-glycero-3-phosphoethanolamine (n-C18:0) + ATP + Octadecanoate (n-C18:0) => AMP + Phosphatidylethanolamine (dioctadecanoyl, n-C18:0) + Diphosphate | cytosol | 2.3.1.40 | WP_035707066.1 or WP_051910900.1 | -
LPLIPAL2G120: Lysophospholipase L2 (2-acylglycerophosphoglycerol, n-C12:0) | 2-Acyl-sn-glycero-3-phosphoglycerol (n-C12:0) + H2O => Dodecanoate (n-C12:0) + Glycerophosphoglycerol + H+ | cytosol | - | WP_035706604.1 | -
GPDDA4: Glycerophosphodiester phosphodiesterase (Glycerophosphoglycerol) | Glycerophosphoglycerol + H2O => Glycerol + Glycerol 3-phosphate + H+ | cytosol | 3.1.4.46 | WP_035708279.1 or HmaOT1_RS16050 | -
LPLIPAL2G141: Lysophospholipase L2 (2-acylglycerophosphoglycerol, n-C14:1) | 2-Acyl-sn-glycero-3-phosphoglycerol (n-C14:1) + H2O => Glycerophosphoglycerol + H+ + Tetradecenoate (n-C14:1) | cytosol | - | WP_035706604.1 | -
PGPP120pp: Phosphatidylglycerol phosphate phosphatase (periplasm, n-C14:0) | H2O + Phosphatidylglycerophosphate (didodecanoyl, n-C12:0) => Phosphatidylglycerol (didodecanoyl, n-C12:0) + Phosphate | periplasm | 3.1.3.27 | WP_035705932.1 | -
CLPNS120pp: Cardiolipin synthase (periplasmic, n-C12:0) | 2 Phosphatidylglycerol (didodecanoyl, n-C12:0) <=> Cardiolipin (tetradodecanoyl, n-C12:0) + Glycerol | periplasm | - | WP_035713332.1 or WP_051911426.1 | -
CLPNH120pp: Cardiolipin hydrolase (periplasm, n-C12:0) | Cardiolipin (tetradodecanoyl, n-C12:0) + H2O => H+ + 1,2-didodecanoyl-sn-glycerol 3-phosphate + Phosphatidylglycerol (didodecanoyl, n-C12:0) | periplasm | - | - | -
PLIPA2A120pp: Phospholipase A2 (phosphatidate, n-C12:0) (periplasm) | H2O + 1,2-didodecanoyl-sn-glycerol 3-phosphate => 1-dodecanoyl-sn-glycerol 3-phosphate + Dodecanoate (n-C12:0) + H+ | periplasm | 3.1.1.4 | - | -
LPLIPAL1A120pp: Lysophospholipase L1 (2-acylglycerophosphotidate, n-C12:0) (periplasm) | 1-dodecanoyl-sn-glycerol 3-phosphate + H2O => Dodecanoate (n-C12:0) + Glycerol 3-phosphate + H+ | periplasm | 3.1.1.5 | WP_084683979.1 or WP_084684118.1 | -
PLIPA1G120pp: Phospholipase A1 (phosphatidylglycerol, n-C12:0) (periplasm) | H2O + Phosphatidylglycerol (didodecanoyl, n-C12:0) => 2-Acyl-sn-glycero-3-phosphoglycerol (n-C12:0) + Dodecanoate (n-C12:0) + H+ | periplasm | - | - | -
CLPNS140pp: Cardiolipin synthase (periplasmic, n-C14:0) | 2 Phosphatidylglycerol (ditetradecanoyl, n-C14:0) <=> Cardiolipin (tetratetradecanoyl, n-C14:0) + Glycerol | periplasm | - | WP_035713332.1 or WP_051911426.1 | -
CLPNH140pp: Cardiolipin hydrolase (periplasm, n-C14:0) | Cardiolipin (tetratetradecanoyl, n-C14:0) + H2O => H+ + 1,2-ditetradecanoyl-sn-glycerol 3-phosphate + Phosphatidylglycerol (ditetradecanoyl, n-C14:0) | periplasm | - | - | -
PLIPA2A140pp: Phospholipase A2 (phosphatidate, n-C14:0) (periplasm) | H2O + 1,2-ditetradecanoyl-sn-glycerol 3-phosphate => 1-tetradecanoyl-sn-glycerol 3-phosphate + H+ + Tetradecanoate (n-C14:0) | periplasm | 3.1.1.4 | - | -
LPLIPAL1A140pp: Lysophospholipase L1 (2-acylglycerophosphotidate, n-C14:0) (periplasm) | 1-tetradecanoyl-sn-glycerol 3-phosphate + H2O => Glycerol 3-phosphate + H+ + Tetradecanoate (n-C14:0) | periplasm | 3.1.1.5 | WP_084683979.1 or WP_084684118.1 | -
CLPNS141pp: Cardiolipin synthase (periplasmic, n-C14:1) | 2 Phosphatidylglycerol (ditetradec-7-enoyl, n-C14:1) <=> Cardiolipin (tetratetradec-7-enoyl, n-C14:1) + Glycerol | periplasm | - | WP_035713332.1 or WP_051911426.1 | -
CLPNH141pp: Cardiolipin hydrolase (periplasm, n-C14:1) | Cardiolipin (tetratetradec-7-enoyl, n-C14:1) + H2O => H+ + 1,2-ditetradec-7-enoyl-sn-glycerol 3-phosphate + Phosphatidylglycerol (ditetradec-7-enoyl, n-C14:1) | periplasm | - | - | -
PLIPA2A141pp: Phospholipase A2 (phosphatidate, n-C14:1) (periplasm) | H2O + 1,2-ditetradec-7-enoyl-sn-glycerol 3-phosphate => 1-tetradec-7-enoyl-sn-glycerol 3-phosphate + H+ + Tetradecenoate (n-C14:1) | periplasm | 3.1.1.4 | - | -
LPLIPAL1A141pp: Lysophospholipase L1 (2-acylglycerophosphotidate, n-C14:1) (periplasm) | 1-tetradec-7-enoyl-sn-glycerol 3-phosphate + H2O => Glycerol 3-phosphate + H+ + Tetradecenoate (n-C14:1) | periplasm | 3.1.1.5 | WP_084683979.1 or WP_084684118.1 | -
PLIPA1G141pp: Phospholipase A1 (phosphatidylglycerol, n-C14:1) (periplasm) | H2O + Phosphatidylglycerol (ditetradec-7-enoyl, n-C14:1) => 2-Acyl-sn-glycero-3-phosphoglycerol (n-C14:1) + H+ + Tetradecenoate (n-C14:1) | periplasm | - | - | -
CLPNS160pp: Cardiolipin synthase (periplasmic, n-C16:0) | 2 Phosphatidylglycerol (dihexadecanoyl, n-C16:0) <=> Cardiolipin (tetrahexadecanoyl, n-C16:0) + Glycerol | periplasm | - | WP_035713332.1 or WP_051911426.1 | -
CLPNH160pp: Cardiolipin hydrolase (periplasm, n-C16:0) | Cardiolipin (tetrahexadecanoyl, n-C16:0) + H2O => H+ + 1,2-dihexadecanoyl-sn-glycerol 3-phosphate + Phosphatidylglycerol (dihexadecanoyl, n-C16:0) | periplasm | - | - | -
PLIPA2A160pp: Phospholipase A2 (phosphatidate, n-C16:0) (periplasm) | H2O + 1,2-dihexadecanoyl-sn-glycerol 3-phosphate => 1-hexadecanoyl-sn-glycerol 3-phosphate + H+ + Hexadecanoate (n-C16:0) | periplasm | 3.1.1.4 | - | -
LPLIPAL1A160pp: Lysophospholipase L1 (2-acylglycerophosphotidate, n-C16:0) (periplasm) | 1-hexadecanoyl-sn-glycerol 3-phosphate + H2O => Glycerol 3-phosphate + H+ + Hexadecanoate (n-C16:0) | periplasm | 3.1.1.5 | WP_084683979.1 or WP_084684118.1 | -
PLIPA2G160pp: Phospholipase A2 (phosphatidylglycerol, n-C16:0) (periplasm) | H2O + Phosphatidylglycerol (dihexadecanoyl, n-C16:0) => 1-Acyl-sn-glycero-3-phosphoglycerol (n-C16:0) + H+ + Hexadecanoate (n-C16:0) | periplasm | - | - | -
LPLIPAL1G160pp: Lysophospholipase L1 (2-acylglycerophosphoglycerol, n-C16:0) (periplasm) | 1-Acyl-sn-glycero-3-phosphoglycerol (n-C16:0) + H2O => Glycerophosphoglycerol + H+ + Hexadecanoate (n-C16:0) | periplasm | - | WP_084683979.1 or WP_084684118.1 | -
GPDDA4pp: Glycerophosphodiester phosphodiesterase (Glycerophosphoglycerol) | Glycerophosphoglycerol + H2O => Glycerol + Glycerol 3-phosphate + H+ | periplasm | 3.1.4.46 | HmaOT1_RS16050 | -
CLPNS161pp: Cardiolipin synthase (periplasmic, n-C16:1) | 2 Phosphatidylglycerol (dihexadec-9-enoyl, n-C16:1) <=> Cardiolipin (tetrahexadec-9-enoyl, n-C16:1) + Glycerol | periplasm | - | WP_035713332.1 or WP_051911426.1 | -
CLPNH161pp: Cardiolipin hydrolase (periplasm, n-C16:1) | Cardiolipin (tetrahexadec-9-enoyl, n-C16:1) + H2O => H+ + 1,2-dihexadec-9-enoyl-sn-glycerol 3-phosphate + Phosphatidylglycerol (dihexadec-9-enoyl, n-C16:1) | periplasm | - | - | -
PLIPA2A161pp: Phospholipase A2 (phosphatidate, n-C16:1) (periplasm) | H2O + 1,2-dihexadec-9-enoyl-sn-glycerol 3-phosphate => 1-hexadec-9-enoyl-sn-glycerol 3-phosphate + H+ + Hexadecenoate (n-C16:1) | periplasm | - | - | -
LPLIPAL1A161pp: Lysophospholipase L1 (2-acylglycerophosphotidate, n-C16:1) (periplasm) | 1-hexadec-9-enoyl-sn-glycerol 3-phosphate + H2O => Glycerol 3-phosphate + H+ + Hexadecenoate (n-C16:1) | periplasm | - | WP_084683979.1 or WP_084684118.1 | -
CLPNS180pp: Cardiolipin synthase (periplasmic, n-C18:0) | 2 Phosphatidylglycerol (dioctadecanoyl, n-C18:0) <=> Cardiolipin (tetraoctadecanoyl, n-C18:0) + Glycerol | periplasm | - | WP_035713332.1 or WP_051911426.1 | -
CLPNH180pp: Cardiolipin hydrolase (periplasm, n-C18:0) | Cardiolipin (tetraoctadecanoyl, n-C18:0) + H2O => H+ + 1,2-dioctadecanoyl-sn-glycerol 3-phosphate + Phosphatidylglycerol (dioctadecanoyl, n-C18:0) | periplasm | - | - | -
PLIPA2A180pp: Phospholipase A2 (phosphatidate, n-C18:0) (periplasm) | H2O + 1,2-dioctadecanoyl-sn-glycerol 3-phosphate => 1-octadecanoyl-sn-glycerol 3-phosphate + H+ + Octadecanoate (n-C18:0) | periplasm | 3.1.1.4 | - | -
LPLIPAL1A180pp: Lysophospholipase L1 (2-acylglycerophosphotidate, n-C18:0) (periplasm) | 1-octadecanoyl-sn-glycerol 3-phosphate + H2O => Glycerol 3-phosphate + H+ + Octadecanoate (n-C18:0) | periplasm | 3.1.1.5 | WP_084683979.1 or WP_084684118.1 | -
CLPNS181pp: Cardiolipin synthase (periplasmic, n-C18:1) | 2 Phosphatidylglycerol (dioctadec-11-enoyl, n-C18:1) <=> Cardiolipin (tetraoctadec-11-enoyl, n-C18:1) + Glycerol | periplasm | - | WP_035713332.1 or WP_051911426.1 | -
CLPNH181pp: Cardiolipin hydrolase (periplasm, n-C18:1) | Cardiolipin (tetraoctadec-11-enoyl, n-C18:1) + H2O => H+ + 1,2-dioctadec-11-enoyl-sn-glycerol 3-phosphate + Phosphatidylglycerol (dioctadec-11-enoyl, n-C18:1) | periplasm | - | - | -
PLIPA2A181pp: Phospholipase A2 (phosphatidate, n-C18:1) (periplasm) | H2O + 1,2-dioctadec-11-enoyl-sn-glycerol 3-phosphate => 1-octadec-11-enoyl-sn-glycerol 3-phosphate + H+ + Octadecenoate (n-C18:1) | periplasm | - | - | -
LPLIPAL1A181pp: Lysophospholipase L1 (2-acylglycerophosphotidate, n-C18:1) (periplasm) | 1-octadec-11-enoyl-sn-glycerol 3-phosphate + H2O => Glycerol 3-phosphate + H+ + Octadecenoate (n-C18:1) | periplasm | - | WP_084683979.1 or WP_084684118.1 | -
PGPP140pp: Phosphatidylglycerol phosphate phosphatase (periplasm, n-C14:0) | H2O + Phosphatidylglycerophosphate (ditetradecanoyl, n-C14:0) => Phosphatidylglycerol (ditetradecanoyl, n-C14:0) + Phosphate | periplasm | - | WP_035705932.1 | -
PGPP141pp: Phosphatidylglycerol phosphate phosphatase (periplasm, n-C14:1) | H2O + Phosphatidylglycerophosphate (ditetradec-7-enoyl, n-C14:1) => Phosphatidylglycerol (ditetradec-7-enoyl, n-C14:1) + Phosphate | periplasm | - | WP_035705932.1 | -
PGPP160pp: Phosphatidylglycerol phosphate phosphatase (periplasm, n-C16:0) | H2O + Phosphatidylglycerophosphate (dihexadecanoyl, n-C16:0) => Phosphatidylglycerol (dihexadecanoyl, n-C16:0) + Phosphate | periplasm | 3.1.3.27 | WP_035705932.1 | -
PGPP161pp: Phosphatidylglycerol phosphate phosphatase (periplasm, n-C16:1) | H2O + Phosphatidylglycerophosphate (dihexadec-9-enoyl, n-C16:1) => Phosphatidylglycerol (dihexadec-9-enoyl, n-C16:1) + Phosphate | periplasm | 3.1.3.27 | WP_035705932.1 | -
PGPP180pp: Phosphatidylglycerol phosphate phosphatase (periplasm, n-C18:0) | H2O + Phosphatidylglycerophosphate (dioctadecanoyl, n-C18:0) => Phosphatidylglycerol (dioctadecanoyl, n-C18:0) + Phosphate | periplasm | 3.1.3.27 | WP_035705932.1 | -
PGPP181pp: Phosphatidylglycerol phosphate phosphatase (periplasm, n-C18:1) | H2O + Phosphatidylglycerophosphate (dioctadec-11-enoyl, n-C18:1) => Phosphatidylglycerol (dioctadec-11-enoyl, n-C18:1) + Phosphate | periplasm | 3.1.3.27 | WP_035705932.1 | -
PLIPA1E120pp: Phospholipase A1 (phosphatidylethanolamine, n-C12:0) (periplasm) | H2O + Phosphatidylethanolamine (didodecanoyl, n-C12:0) => 2-Acyl-sn-glycero-3-phosphoethanolamine (n-C12:0) + Dodecanoate (n-C12:0) + H+ | periplasm | - | - | -
PLIPA1E161pp: Phospholipase A1 (phosphatidylethanolamine, n-C16:1) (periplasm) | H2O + Phosphatidylethanolamine (dihexadec-9enoyl, n-C16:1) => 2-Acyl-sn-glycero-3-phosphoethanolamine (n-C16:1) + H+ + Hexadecenoate (n-C16:1) | periplasm | - | - | -
PLIPA2E140pp: Phospholipase A2 (phosphatidylethanolamine, n-C14:0) (periplasm) | H2O + Phosphatidylethanolamine (ditetradecanoyl, n-C14:0) => 1-Acyl-sn-glycero-3-phosphoethanolamine (n-C14:0) + H+ + Tetradecanoate (n-C14:0) | periplasm | - | - | -
LPLIPAL1E140pp: Lysophospholipase L1 (2-acylglycerophosphoethanolamine, n-C14:0) (periplasm) | 1-Acyl-sn-glycero-3-phosphoethanolamine (n-C14:0) + H2O => Sn-Glycero-3-phosphoethanolamine + H+ + Tetradecanoate (n-C14:0) | periplasm | - | WP_084683979.1 or WP_084684118.1 | -
GPDDA2pp: Glycerophosphodiester phosphodiesterase (Glycerophosphoethanolamine) | Sn-Glycero-3-phosphoethanolamine + H2O => Ethanolamine + Glycerol 3-phosphate + H+ | periplasm | 3.1.4.46 | HmaOT1_RS16050 | -
PLIPA2E141pp: Phospholipase A2 (phosphatidylethanolamine, n-C14:1) (periplasm) | H2O + Phosphatidylethanolamine (ditetradec-7-enoyl, n-C14:1) => 1-Acyl-sn-glycero-3-phosphoethanolamine (n-C14:1) + H+ + Tetradecenoate (n-C14:1) | periplasm | - | - | -
LPLIPAL1E141pp: Lysophospholipase L1 (2-acylglycerophosphoethanolamine, n-C14:1) (periplasm) | 1-Acyl-sn-glycero-3-phosphoethanolamine (n-C14:1) + H2O => Sn-Glycero-3-phosphoethanolamine + H+ + Tetradecenoate (n-C14:1) | periplasm | - | WP_084683979.1 or WP_084684118.1 | -
PLIPA2E160pp: Phospholipase A2 (phosphatidylethanolamine, n-C16:0) (periplasm) | H2O + Phosphatidylethanolamine (dihexadecanoyl, n-C16:0) => 1-Acyl-sn-glycero-3-phosphoethanolamine (n-C16:0) + H+ + Hexadecanoate (n-C16:0) | periplasm | - | - | -
LPLIPAL1E160pp: Lysophospholipase L1 (2-acylglycerophosphoethanolamine, n-C16:0) (periplasm) | 1-Acyl-sn-glycero-3-phosphoethanolamine (n-C16:0) + H2O => Sn-Glycero-3-phosphoethanolamine + H+ + Hexadecanoate (n-C16:0) | periplasm | - | WP_084683979.1 or WP_084684118.1 | -
PLIPA2E180pp: Phospholipase A2 (phosphatidylethanolamine, n-C18:0) (periplasm) | H2O + Phosphatidylethanolamine (dioctadecanoyl, n-C18:0) => 1-Acyl-sn-glycero-3-phosphoethanolamine (n-C18:0) + H+ + Octadecanoate (n-C18:0) | periplasm | - | - | -
LPLIPAL1E180pp: Lysophospholipase L1 (2-acylglycerophosphoethanolamine, n-C18:0) (periplasm) | 1-Acyl-sn-glycero-3-phosphoethanolamine (n-C18:0) + H2O => Sn-Glycero-3-phosphoethanolamine + H+ + Octadecanoate (n-C18:0) | periplasm | - | WP_084683979.1 or WP_084684118.1 | -
PLIPA2E181pp: Phospholipase A2 (phosphatidylethanolamine, n-C18:1) (periplasm) | H2O + Phosphatidylethanolamine (dioctadec-11-enoyl, n-C18:1) => 1-Acyl-sn-glycero-3-phosphoethanolamine (n-C18:1) + H+ + Octadecenoate (n-C18:1) | periplasm | - | - | -
LPLIPAL1E181pp: Lysophospholipase L1 (2-acylglycerophosphoethanolamine, n-C18:1) (periplasm) | 1-Acyl-sn-glycero-3-phosphoethanolamine (n-C18:1) + H2O => Sn-Glycero-3-phosphoethanolamine + H+ + Octadecenoate (n-C18:1) | periplasm | - | WP_084683979.1 or WP_084684118.1 | -

Genes: WP_035707066.1, WP_051910900.1, WP_035708729.1, WP_051911007.1, WP_035712838.1, WP_035705901.1, WP_035708393.1, WP_035713332.1, WP_051911426.1, WP_035712862.1, WP_035709225.1, WP_035712187.1, WP_035708279.1, HmaOT1_RS16050, WP_084683979.1, WP_084684118.1, WP_035706604.1, WP_035705932.1, WP_035707843.1, WP_084684146.1, WP_035708310.1, WP_035711770.1